glycolysis IV (plant cytosol)

Organism: Brassica oleracea var. oleracea
Source: Boleracea_oleraceaCyc enzyme list, placed on PMN pathways by enzyme name (computationally predicted pathway/genome database)

Steps:
1. ATP + β-D-fructofuranose 6-phosphate => H+ + ADP + β-D-fructofuranose 1,6-bisphosphate (EC 2.7.1.11; 6PFRUCTPHOS-RXN)
   enzyme: 6-phosphofructokinase, encoded by Bo3g019770, Bo7g077940, Bo5g007700, Bo2g034070, Bo1g009890, Bo1g016640, Bo9g126200, Bo3g045320, Bo5g027630, Bo8g101090, Bo1g049500, Bo7g081370, Bo3g092080, Bo1g043080, Bo2g142780, Bo7g098840, Bo3g152970
2. β-D-fructofuranose 6-phosphate + diphosphate => H+ + phosphate + β-D-fructofuranose 1,6-bisphosphate (EC 2.7.1.90; 2.7.1.90-RXN)
   enzyme: diphosphate:fructose-6-phosphate 1-phosphotransferase, encoded by Bo8g070530, Bo00957s010, Bo8g108500, Bo2g057570, Bo7g045150, Bo8g062460, Bo5g017360, Bo6g120660, Bo4g182570, Bo9g078270, Bo8g102310, Bo5g030890
3. β-D-fructofuranose 1,6-bisphosphate <=> glycerone phosphate + D-glyceraldehyde 3-phosphate (EC 4.1.2.13; F16ALDOLASE-RXN)
   enzyme: fructose-bisphosphate aldolase, encoded by Bo4g145900, Bo7g119470, Bo1g002260, Bo9g181810, Bo4g186300, Bo2g133780, Bo4g122950, Bo8g082370, Bo8g101840, Bo3g149690, Bo6g067020, Bo1g045330, Bo2g155800
   follows step 1
4. glycerone phosphate <=> D-glyceraldehyde 3-phosphate (EC 5.3.1.1; TRIOSEPISOMERIZATION-RXN)
   enzyme: triose-phosphate isomerase, encoded by Bo4g145780, Bo8g089760, Bo4g116710, Bo8g089730, Bo8g101980, Bo4g116720
5. D-glyceraldehyde 3-phosphate + phosphate + NAD+ <=> H+ + 3-phospho-D-glyceroyl phosphate + NADH (EC 1.2.1.12; GAPOXNPHOSPHN-RXN)
   enzyme: glyceraldehyde-3-phosphate dehydrogenase, encoded by Bo00285s370, Bo8g065470, Bo5g021670, Bo2g095350, Bo7g083800, Bo8g107420, Bo5g148380, Bo3g057250, Bo6g080970, Bo5g016460, Bo1g152180, Bo8g024290, Bo5g017500, Bo8g107880
   follows step 3
6. 3-phospho-D-glyceroyl phosphate + ADP <=> 3-phospho-D-glycerate + ATP (EC 2.7.2.3; PHOSGLYPHOS-RXN)
   enzyme: phosphoglycerate kinase, encoded by Bo6g080950, Bo5g133150, Bo1g138960, Bo3g065130, Bo6g123950, Bo6g080960, Bo19904s010, Bo2g095370
7. D-glyceraldehyde 3-phosphate + NADP+ + H2O => 2 H+ + 3-phospho-D-glycerate + NADPH (EC 1.2.1.9; 1.2.1.9-RXN)
   enzyme: NADP-dependent glyceraldehyde-3-phosphate dehydrogenase, encoded by Bo4g154410, Bo8g099900
   follows step 4
8. 3-phospho-D-glycerate <=> 2-phospho-D-glycerate (EC 5.4.2.12; 3PGAREARR-RXN)
   enzyme: 2,3-bisphosphoglycerate-independent phosphoglycerate mutase, encoded by Bo4g137990, Bo8g058870, Bo7g088810, Bo5g139870, Bo2g149520
   follows step 6
9. 2-phospho-D-glycerate <=> phosphoenolpyruvate + H2O (EC 4.2.1.11; 2PGADEHYDRAT-RXN)
   enzyme: enolase, encoded by Bo4g186340, Bo6g118330, Bo3g030160, Bo1g139200, Bo4g033430, Bo4g061400, Bo2g075080, Bo8g082380
10. H+ + phosphoenolpyruvate + ADP => pyruvate + ATP (EC 2.7.1.40; PEPDEPHOS-RXN)
   enzyme: pyruvate kinase, encoded by Bo9g028140, Bo1g103550, Bo5g087140, Bo2g165840, Bo9g108650, Bo3g103180, Bo1g078680, Bo3g021010, Bo2g047320, Bo9g017830, Bo4g108000, Bo4g122890, Bo3g057230, Bo3g081510, Bo6g067090, Bo1g153230, Bo02561s010, Bo9g117690, Bo9g124820, Bo8g082420, Bo4g105170, Bo5g148440, Bo3g005050

Genes (108): Bo3g019770, Bo7g077940, Bo5g007700, Bo2g034070, Bo1g009890, Bo1g016640, Bo9g126200, Bo3g045320, Bo5g027630, Bo8g101090, Bo1g049500, Bo7g081370, Bo3g092080, Bo1g043080, Bo2g142780, Bo7g098840, Bo3g152970, Bo8g070530, Bo00957s010, Bo8g108500, Bo2g057570, Bo7g045150, Bo8g062460, Bo5g017360, Bo6g120660, Bo4g182570, Bo9g078270, Bo8g102310, Bo5g030890, Bo4g145900, Bo7g119470, Bo1g002260, Bo9g181810, Bo4g186300, Bo2g133780, Bo4g122950, Bo8g082370, Bo8g101840, Bo3g149690, Bo6g067020, Bo1g045330, Bo2g155800, Bo4g145780, Bo8g089760, Bo4g116710, Bo8g089730, Bo8g101980, Bo4g116720, Bo00285s370, Bo8g065470, Bo5g021670, Bo2g095350, Bo7g083800, Bo8g107420, Bo5g148380, Bo3g057250, Bo6g080970, Bo5g016460, Bo1g152180, Bo8g024290, Bo5g017500, Bo8g107880, Bo6g080950, Bo5g133150, Bo1g138960, Bo3g065130, Bo6g123950, Bo6g080960, Bo19904s010, Bo2g095370, Bo4g154410, Bo8g099900, Bo4g137990, Bo8g058870, Bo7g088810, Bo5g139870, Bo2g149520, Bo4g186340, Bo6g118330, Bo3g030160, Bo1g139200, Bo4g033430, Bo4g061400, Bo2g075080, Bo8g082380, Bo9g028140, Bo1g103550, Bo5g087140, Bo2g165840, Bo9g108650, Bo3g103180, Bo1g078680, Bo3g021010, Bo2g047320, Bo9g017830, Bo4g108000, Bo4g122890, Bo3g057230, Bo3g081510, Bo6g067090, Bo1g153230, Bo02561s010, Bo9g117690, Bo9g124820, Bo8g082420, Bo4g105170, Bo5g148440, Bo3g005050

Identifier: PWY-1042
Synonyms: glycolysis 4
Pathway class: Glycolysis
Part of: superpathway of cytosolic glycolysis (plants), pyruvate dehydrogenase and TCA cycle
Linked pathways: β-D-fructofuranose 6-phosphate -> sucrose degradation III (sucrose invertase)
Evidence in the reference record: computational

Summary (from the reference record of this pathway):
General Background Glycolysis, which was first studied as a pathway for the utilization of glucose, is one of the components of central metabolism, the other two being the pentose phosphate pathway and the TCA cycle II (plants and fungi). As such, its functioning is essential under all conditions of growth because it produces six (β-D-glucose 6-phosphate, β-D-fructofuranose 6-phosphate, glycerone phosphate, 3-phospho-D-glycerate, phosphoenolpyruvate, and pyruvate) of the 13 precursor metabolites that are the starting materials for the biosynthesis of building blocks for macromolecules and other needed small molecules. Glycolysis can be found, if at least in part, in all organisms. Glycolysis has evolved as a catabolic anaerobic pathway that fulfills two essential functions: i) it oxidizes hexoses to generate ATP, reductants and pyruvate, and ii) it is an amphibolic pathway (pathway that involves both catabolism and anabolism) because it can reversibly produce hexoses from various low-molecular weight molecules. Because various degradation pathways feed into glycolysis at many different points, glycolysis or portions of it run in the forward or reverse direction, depending on the carbon source being utilized, in order to satisfy the cell's need for precursor metabolites. This switching of direction is possible because all but two of the enzymatic reactions comprising glycolysis are reversible, and the conversions catalyzed by the two exceptions are rendered functionally reversible by other enzymes (fructose-1,6-bisphosphatase I and phosphoenolpyruvate synthetase) that catalyze different irreversible reactions flowing in the opposite direction. About This Pathway In plants, glycolysis is the predominant pathway fueling respiration (see TCA cycle I (prokaryotic)) because, unlike animal mitochondria, plant mitochondria rarely respire fatty acids. In plants, this pathway occurs in two different subcellular locations: the cytosol and plastids, which are the sites of sucrose degradation III (sucrose invertase) and starch degradation I, respectively. Whereas the plastidic glycolysis pathway (see glycolysis I (from glucose 6-phosphate)) is identical to the conventional microbial glycolysis, the cytosolic pathway (i.e. this pathway) is slightly modified. These pathways can interact with one another though the action of highly selective transporters present in the inner plastid envelope. In chloroplasts in the dark, as well as in plastids of non-photosynthetic tissues, the primary function of glycolysis I (from glucose 6-phosphate) is the degradation of starch to generate carbon skeletons, reductants and ATP for anabolic pathways such as that of fatty acid biosynthesis initiation I via pyruvate decarboxylation to acetyl CoA. In the cytosol, the same products are generated from the degradation of sucrose. In the cytosol, there are two alternative reactions to the plastidic pathway: EC 2.7.1.90 and EC 1.2.1.9. The former represents an alternative to EC 2.7.1.11; this reaction utilizes diphosphate rather than ATP to convert β-D-fructofuranose 6-phosphate to β-D-fructofuranose 1,6-bisphosphate. The plant cytosol lacks soluble inorganic alkaline pyrophosphatases (PPiases) and, consequently, contains higher concentrations of diphosphate (up to 0.3 mM ). It has been proposed that the utilization of pyrophosphate rather than that of ATP in glycolysis is favored under nutritional Pi deprivation or oxygen deficiency [PMID 15012287]. The latter reaction, EC 1.2.1.9, provides a bypass between D-glyceraldehyde 3-phosphate and 3-phospho-D-glycerate, which allows for their conversion without phosphorylation by a non-phosphorylating glyceraldehyde 3-P dehydrogenase [PMID 15012287, 16927206]. This reaction produces NADPH but not ATP.
